Photosynthesis > photophosphorylation > linear electron flow > ferredoxin-NADP reductase (FNR) activity > FNR-regulatory protein (LIR1)
Sorghum bicolor, MapMan bin assignment (PLAZA 5.0)

Identifier: 1.1.5.2.3
Parent bin: Photosynthesis > photophosphorylation > linear electron flow > ferredoxin-NADP reductase (FNR) activity

Genes assigned to this bin (1):
- LOC110433579 (light-regulated protein)
